Shewanella oneidensis MR-1: enzymatic reactions outside pathways, EC 3.6

Source: SONE211586Cyc

Reactions:
- UTP + H2O => UMP + diphosphate + H+ (EC 3.6.1.9; RXN-14139)
   enzyme: nucleoside triphosphate pyrophosphohydrolase, encoded by SO_3442; located in cytosol
- a double-helix DNA + ATP + H2O => an unwound double-stranded DNA + ADP + phosphate + H+ (EC 3.6.4.12; RXN-11135)
   enzyme: ATP-dependent DNA helicase RecQ, encoded by recQ (SO_4241); located in cytosol
   enzyme: DNA helicase II UvrD, encoded by uvrD (SO_0467); located in cytosol
   enzyme: replicative DNA helicase DnaB, encoded by dnaB (SO_3917); located in cytosol
   enzyme: ATP-dependent DNA helicase RecG, encoded by recG (SO_4364); located in cytosol
   enzyme: ATP-dependent helicase DinG, encoded by dinG (SO_1819); located in cytosol
- dTTP + H2O <=> H+ + dTMP + diphosphate (EC 3.6.1.9; RXN0-5107)
   enzyme: nucleoside triphosphate pyrophosphohydrolase, encoded by SO_3442; located in cytosol
- dATP + H2O <=> H+ + dAMP + diphosphate (EC 3.6.1.9; RXN0-384)
   enzyme: nucleoside triphosphate pyrophosphohydrolase, encoded by SO_3442; located in cytosol
- wound RNA + ATP + H2O <=> an unwound RNA + ADP + phosphate + H+ (EC 3.6.4.13; RXN-11109)
   enzyme: ATP-dependent RNA helicase DbpA, encoded by dbpA (SO_0897); located in cytosol
   enzyme: ATP-dependent RNA helicase DEAD box family, encoded by SO_1501, SO_3125, SO_3388, SO_2838, SO_1136, SO_1383, SO_2571; located in cytosol
   enzyme: ATP-dependent RNA helicase DeaD, encoded by deaD (SO_4034); located in cytosol
   enzyme: ATP-dependent RNA helicase SrmB, encoded by srmB (SO_0947); located in cytosol
   enzyme: ATP-dependent RNA helicase RhlB, encoded by rhlB (SO_0407); located in cytosol
   enzyme: ATP-dependent RNA helicase RhlE, encoded by rhlE (SO_3783); located in cytosol
- H2O + an acyl phosphate <=> phosphate + a carboxylate + H+ (EC 3.6.1.7; ACYLPHOSPHATASE-RXN)
   enzyme: acylphosphatase AcyP, encoded by acyP (SO_2253)
- a 5' triphospho-[mRNA] + H2O <=> a 5'-phospho-[mRNA] + diphosphate + H+ (EC 3.6.1; RXN0-5510)
   enzyme: RNA pyrophosphohydrolase RppH, encoded by rppH (SO_1331); located in cytosol
- CTP + H2O => H+ + CMP + diphosphate (EC 3.6.1.9, 3.6.1.65; RXN0-383)
   enzyme: nucleoside triphosphate pyrophosphohydrolase, encoded by SO_3442; located in cytosol
- GTP + H2O => GMP + diphosphate + H+ (EC 3.6.1.9; RXN-14140)
   enzyme: nucleoside triphosphate pyrophosphohydrolase, encoded by SO_3442; located in cytosol
- a nucleoside triphosphate + H2O <=> a nucleoside 5'-monophosphate + diphosphate + H+ (EC 3.6.1.9; NUCLEOTIDE-PYROPHOSPHATASE-RXN)
   enzyme: nucleoside triphosphate pyrophosphohydrolase, encoded by SO_3442; located in cytosol
- long chain polyphosphate + H2O <=> long chain polyphosphate + phosphate (EC 3.6.1.11; EXOPOLYPHOSPHATASE-RXN)
   enzyme: exopolyphosphatase Ppx, encoded by ppx (SO_2185); located in cytosol
- dGTP + H2O => H+ + dGMP + diphosphate (EC 3.6.1.9; RXN0-385)
   enzyme: nucleoside triphosphate pyrophosphohydrolase, encoded by SO_3442; located in cytosol
- ADP-D-ribose + H2O <=> AMP + D-ribofuranose 5-phosphate + 2 H+ (EC 3.6.1.53, 3.6.1.13; RXN0-1441)
   enzyme: ADP-ribose pyrophosphatase NudF, encoded by nudF (SO_3903); located in cytosol
- H2O + diphosphate => H+ + 2 phosphate (EC 3.6.1.1; INORGPYROPHOSPHAT-RXN)
   enzyme: inorganic pyrophosphatase manganese-dependent PpaC, encoded by ppaC (SO_4190); located in cytosol
- ITP + H2O <=> H+ + IMP + diphosphate (EC 3.6.1.66, 3.6.1.9; RXN0-6382)
   enzyme: nucleoside triphosphate pyrophosphohydrolase, encoded by SO_3442; located in cytosol
- GTP + H2O => H+ + GDP + phosphate (EC 3.6.5.1, 3.6.5.2, 3.6.5.3, 3.6.5.4, 3.6.5.5, 3.6.5.6, 3.6.1.15; RXN0-5462)
   enzyme: translation initiation factor IF-2 InfB, encoded by infB (SO_1204); located in cytosol
   enzyme: signal recognition particle protein Ffh, encoded by ffh (SO_1356); located in inner membrane
   enzyme: translation elongation factor G FusA-like protein, encoded by SO_0842; located in cytosol
   enzyme: cell division filament FtsZ, encoded by ftsZ (SO_4215); located in cytosol
   enzyme: translation elongation factor Tu TufB, encoded by tufB (SO_0217); located in cytosol
   enzyme: translation elongation factor G FusA, encoded by fusA (SO_0228); located in cytosol
   enzyme: translation elongation factor Tu TufA, encoded by tufA (SO_0229); located in cytosol
- ATP + H2O => ADP + phosphate + H+ (EC 3.6.1.15, 3.6.1.3; ATPASE-RXN)
   enzyme: putative ATPase DUF853 family, encoded by SO_0459; located in inner membrane
   enzyme: predicted ATPase PhoH family, encoded by SO_0576; located in cytosol
   enzyme: ATPase YjeE, encoded by yjeE (SO_0599); located in cytosol
- a UDP-sugar + H2O => UMP + an α-D-aldose 1-phosphate + 2 H+ (EC 3.6.1.45; UDPSUGARHYDRO-RXN)
   enzyme: bifunctional UDP-sugar hydrolase/5'-nucleotidase UshA, encoded by ushA (SO_2001); located in periplasm
- H2O + 5',5'''-diadenosine tetraphosphate <=> 2 H+ + 2 ADP (EC 3.6.1.41; 3.6.1.41-RXN)
   enzyme: bis(5-nucleosyl)-tetraphosphatase ApaH, encoded by apaH (SO_3641); located in cytosol
